Chorismate biosynthesis in Arthrobacter pityocampae

Class: Metabolic intermediate biosynthesis. Proteins placed by automatic annotation (unreviewed entries).

Sub-pathway: chorismate from D-erythrose 4-phosphate and phosphoenolpyruvate
Step 1 of 7: 3-deoxy-7-phosphoheptulonate synthase (EC 2.5.1.54). Genes: C4K88_06260 (A0A2S5J0B9)
  D-erythrose 4-phosphate + phosphoenolpyruvate + H2O = 7-phospho-2-dehydro-3-deoxy-D-arabino-heptonate + phosphate [RHEA:14717]
Step 2 of 7: 3-dehydroquinate synthase (EC 4.2.3.4). Genes: aroB (C4K88_00480, A0A2S5J0U6)
  7-phospho-2-dehydro-3-deoxy-D-arabino-heptonate = 3-dehydroquinate + phosphate [RHEA:21968]
Step 3 of 7: 3-dehydroquinate dehydratase (EC 4.2.1.10). Genes: aroQ (C4K88_10525, A0A2S5IX18)
  3-dehydroquinate = 3-dehydroshikimate + H2O [RHEA:21096]
Step 5 of 7: shikimate kinase (EC 2.7.1.71). Genes: aroK (C4K88_00485, A0A2S5J0V4)
  shikimate + ATP = 3-phosphoshikimate + ADP + H(+) [RHEA:13121]
Step 6 of 7: 3-phosphoshikimate 1-carboxyvinyltransferase (EC 2.5.1.19). Genes: aroA (C4K88_02420, A0A2S5J1P7)
  3-phosphoshikimate + phosphoenolpyruvate = 5-O-(1-carboxyvinyl)-3-phosphoshikimate + phosphate [RHEA:21256]
Step 7 of 7: chorismate synthase (EC 4.2.3.5). Genes: aroC (C4K88_00490, A0A2S5J0R1)
  5-O-(1-carboxyvinyl)-3-phosphoshikimate = chorismate + phosphate [RHEA:21020]
